Ribc2
Organism: Rattus norvegicus (translated from human by orthology)
Identifier: Q6AXN9
Protein name: RIB43A-like with coiled-coils protein 2

Regulation collected from pathway and interaction resources:
- Signalling regulators without a cited paper, each acts on Ribc2: Pak5 [PhosphoPoint]
- Binding partners, no direction known: A0A0G2K4U7 [HPRD, SPIKE; PMID 16189514]; A0A8I5ZYG7 [HPRD, SPIKE; PMID 16189514, 16713569]; A0A8I6AM82 [HPRD, SPIKE; PMID 16189514]; A0A8I6AM85 [HPRD, SPIKE; PMID 16169070]; Ap2b1 [HPRD, SPIKE; PMID 16189514]; Gfap [HPRD, SPIKE; PMID 16189514]; Gtpbp3 [HPRD, SPIKE; PMID 16189514, 16713569]; Hook2 [HPRD, SPIKE; PMID 16189514]; Jup [HPRD, SPIKE; PMID 16189514]; Pja1 [HPRD, SPIKE; PMID 16169070]; Saraf [HPRD, SPIKE; PMID 16169070]; Tex11 [HPRD, SPIKE; PMID 16189514, 16713569]; Traf2 [HPRD, SPIKE; PMID 16189514, 16713569]; Trex1 [HPRD, SPIKE; PMID 16189514]; Trim23 [HPRD, SPIKE; PMID 16189514]; Trim37 [HPRD, SPIKE; PMID 16189514, 16713569]; Ushbp1 [HPRD, SPIKE; PMID 16189514, 16713569]; Vim [HPRD, SPIKE; PMID 16189514]